# Selenocompound metabolism - Corynebacterium glaucum
KEGG pathway cgv00450
Organism: Corynebacterium glaucum (Prokaryotes > Bacteria > Actinomycetota > Corynebacterium)
Projected from a reference pathway through KEGG orthologs, so not all of it need apply to this organism.
Class: Metabolism > Metabolism of other amino acids

[Reactions]
  L-Selenocysteine => L-Alanine + Hydrogen selenide. L-Selenocysteine + Reduced acceptor <=> Hydrogen selenide + L-Alanine + Acceptor (R03599, EC 4.4.1.16). Catalysed by cysteine desulfurase / selenocysteine lyase: csd (CGLAU_06620).
  Selenate => Adenylyl selenate. ATP + Selenate <=> Diphosphate + Adenylyl selenate (R04929, EC 2.7.7.4). Catalysed by sulfate adenylyltransferase subunit 1: cysNC (CGLAU_11215); sulfate adenylyltransferase subunit 2: cysD (CGLAU_11220).
  L-Selenocysteine => L-Selenocystathionine. O-Phosphorylhomoserine + L-Selenocysteine <=> L-Selenocystathionine + Orthophosphate (R04944, EC 2.5.1.48). Catalysed by cystathionine gamma-synthase: metB (CGLAU_09920).
  L-Selenocystathionine => Selenohomocysteine. L-Selenocystathionine + H2O <=> Selenohomocysteine + Ammonia + Pyruvate (R04941, EC 4.4.1.13). Catalysed by cysteine-S-conjugate beta-lyase: patB2 (CGLAU_09495), patB1 (CGLAU_07465).
  Selenohomocysteine => L-Selenomethionine. Selenohomocysteine + 5-Methyltetrahydropteroyltri-L-glutamate <=> L-Selenomethionine + Tetrahydropteroyltri-L-glutamate (R09365, EC 2.1.1.14). Catalysed by 5-methyltetrahydropteroyltriglutamate--homocysteine methyltransferase: metE (CGLAU_00125).
  L-Selenomethionine => Selenomethionyl-tRNA(Met). ATP + L-Selenomethionine + tRNA(Met) <=> AMP + Diphosphate + Selenomethionyl-tRNA(Met) (R04773, EC 6.1.1.10). Catalysed by methionyl-tRNA synthetase: metG (CGLAU_03910).
  L-Selenocysteine => L-Selenocystathionine. O-Succinyl-L-homoserine + L-Selenocysteine <=> L-Selenocystathionine + Succinate (R04946, EC 2.5.1.48). Catalysed by cystathionine gamma-synthase: metB.
  Selenite => Hydrogen selenide. Hydrogen selenide + 3 NADP+ + 3 H2O <=> Selenite + 3 NADPH + 5 H+ (R03596, EC 1.8.1.9). Catalysed by thioredoxin reductase (NADPH): trxB (CGLAU_12230).
  Methylselenic acid => Methaneselenol. 2 NADPH + 2 H+ + Methylselenic acid <=> 2 NADP+ + 2 H2O + Methaneselenol (R09372, EC 1.8.1.9). Catalysed by thioredoxin reductase (NADPH): trxB.
